L-tryptophan biosynthesis in Synchytrium microbalum

Class: Amino-acid biosynthesis. Proteins placed by automatic annotation (unreviewed entries).

Sub-pathway: L-tryptophan from chorismate
Step 4 of 5: indole-3-glycerol-phosphate synthase (EC 4.1.1.48); phosphoribosylanthranilate isomerase (EC 5.3.1.24); anthranilate synthase (EC 4.1.3.27); aminodeoxychorismate synthase (EC 2.6.1.85). Genes: SmJEL517_g01143 (A0A507C6S6)
  1-(2-carboxyphenylamino)-1-deoxy-D-ribulose 5-phosphate + H(+) = (1S,2R)-1-C-(indol-3-yl)glycerol 3-phosphate + CO2 + H2O [RHEA:23476]
  N-(5-phospho-beta-D-ribosyl)anthranilate = 1-(2-carboxyphenylamino)-1-deoxy-D-ribulose 5-phosphate [RHEA:21540]
  chorismate + L-glutamine = anthranilate + pyruvate + L-glutamate + H(+) [RHEA:21732]
  chorismate + L-glutamine = 4-amino-4-deoxychorismate + L-glutamate [RHEA:11672]
Step 5 of 5: tryptophan synthase (EC 4.2.1.20). Genes: TRP5 (SmJEL517_g02788, A0A507C928)
  (1S,2R)-1-C-(indol-3-yl)glycerol 3-phosphate + L-serine = D-glyceraldehyde 3-phosphate + L-tryptophan + H2O [RHEA:10532]
